Path2Models BMID000000140986: Streptomycin biosynthesis
Organism: Caulobacter sp. (strain K31)
8 reactions and 16 genes.
The model assigns no subsystems; reactions are grouped by the KEGG pathway of their KEGG reaction, so a group may be only a fragment of its pathway. Arrows are two-way because the pipeline did not curate directions.

reaction | equation | compartment | EC | gene rule | PMID
MNXR2720_i: ATP:D-glucose 6-phosphotransferase | H(+) + beta-D-glucose 6-phosphate(2-) + ADP <=> ATP + D-glucopyranose | intracellular | 2.7.1.1, 2.7.1.2 | Caul_0832 or Caul_1441 | -
MNXR19172_i: dTDP-6-deoxy-L-talose:NADP+ 4-oxidoreductase | H(+) + dTDP-4-dehydro-6-deoxy-L-mannose(2-) + NADPH <=> NADP(+) + dTDP-6-deoxy-beta-L-mannose | intracellular | 1.1.1.133, 1.1.1.134 | Caul_4911 or MetaCyc_GH0Y_4964_MONOMER | -
MNXR20325_i: dTDP-4-dehydro-6-deoxy-D-glucose 3,5-epimerase | dTDP-4-dehydro-6-deoxy-L-mannose(2-) <=> dTDP-4-dehydro-6-deoxy-alpha-D-glucose | intracellular | 5.1.3.13 | Caul_4942 or MetaCyc_GH0Y_4976_MONOMER or MetaCyc_GH0Y_4995_MONOMER | -
MNXR5009_i: dTDPglucose 4,6-hydro-lyase | H2O + dTDP-4-dehydro-6-deoxy-alpha-D-glucose <=> dTDP-alpha-D-glucose | intracellular | 4.2.1.46 | Caul_4912 or MetaCyc_GH0Y_4965_MONOMER | -
MNXR31449_i: dTTP:alpha-D-glucose-1-phosphate thymidylyltransferase | H(+) + diphosphate(3-) + dTDP-alpha-D-glucose <=> H(+) + dTTP(3-) + alpha-D-glucose 1-phosphate(2-) | intracellular | 2.7.7.24, 2.7.7.33 | Caul_4910 or MetaCyc_GH0Y_4963_MONOMER | -
MNXR53829_i: alpha-D-Glucose 1-phosphate 1,6-phosphomutase | beta-D-glucose 6-phosphate(2-) <=> alpha-D-glucose 1-phosphate(2-) | intracellular | 5.4.2.2, 5.4.2.5 | Caul_1207 | -
MNXR60386_i: 1D-myo-inositol-3-phosphate lyase (isomerizing) | beta-D-glucose 6-phosphate(2-) <=> 1D-myo-inositol 3-phosphate(2-) | intracellular | 5.5.1.4 | - | -
MNXR3546_i: 1D-myo-Inositol 3-phosphate phosphohydrolase | H2O + 1D-myo-inositol 3-phosphate(2-) <=> myo-inositol + phosphate | intracellular | 3.1.3.25 | Caul_0746 or Caul_4535 or MetaCyc_GH0Y_747_MONOMER or MetaCyc_GH0Y_4586_MONOMER | -

Genes: Caul_0832, Caul_1441, Caul_0746, Caul_4535, MetaCyc_GH0Y_747_MONOMER, MetaCyc_GH0Y_4586_MONOMER, Caul_4911, MetaCyc_GH0Y_4964_MONOMER, Caul_4942, MetaCyc_GH0Y_4976_MONOMER, MetaCyc_GH0Y_4995_MONOMER, Caul_4912, MetaCyc_GH0Y_4965_MONOMER, Caul_4910, MetaCyc_GH0Y_4963_MONOMER, Caul_1207